Pathway: Homologous recombination - Mycoplasma mycoides subsp. mycoides izsam_mm5713
KEGG pathway mmyi03440
Organism: Mycoplasma mycoides subsp. mycoides izsam_mm5713 (Prokaryotes > Bacteria > Mycoplasmatota > Mycoplasma)
The steps and any description are KEGG's general ones. This genome's genes are matched to them by orthology.
Class: Genetic Information Processing > Replication and repair

## Genes
- ssb (mycmycITA_00026): single strand binding protein [K03111]
- recO (mycmycITA_00503): DNA repair protein recO [K03584]
- recR (mycmycITA_00047): DNA repair protein RecR [K06187]
- recA (mycmycITA_00459): recombinase A [K03553]
- mycmycITA_00722: 5'-3' exonuclease, exo domain of DNA polymerase I [K02335; EC 2.7.7.7]
- ruvA (mycmycITA_00576): Holliday junction ATP-dependent DNA helicase RuvA [K03550]
- ruvB_2 (mycmycITA_00577): Holliday junction ATP-dependent DNA helicase RuvB [K03551; EC 5.6.2.4]
- mycmycITA_00023: hypothetical protein [K03655; EC 5.6.2.4]
- recD_1 (mycmycITA_00550): exodeoxyribonuclease V subunit alpha [K03581; EC 3.1.11.5]
- recD_2 (mycmycITA_00686): exodeoxyribonuclease V subunit alpha [K03581; EC 3.1.11.5]
- dnaE (mycmycITA_00723): DNA polymerase III subunit alpha [K02337; EC 2.7.7.7]
- polC (mycmycITA_00383): DNA polymerase III PolC-type [K03763; EC 2.7.7.7]
- dnaN (mycmycITA_00002): DNA polymerase III subunit beta [K02338; EC 2.7.7.7]
- dnaX (mycmycITA_00048): DNA polymerase III subunit gamma and tau [K02343; EC 2.7.7.7]
- holA (mycmycITA_00999): DNA-directed DNA polymerase [K02340; EC 2.7.7.7]
